A KEGG organism pathway
Organism: Pyrobaculum islandicum (Prokaryotes > Archaea > Thermoproteota > Pyrobaculum)
Derived from the reference map by orthology, which does not show that the pathway is active here.
Only part of this genome's gene assignments is listed here.

Genes
Pisl_1098: enolase [K01689; EC 4.2.1.11]
Pisl_0837: exosome complex component RRP4 [K03679]
Pisl_1800: exosome complex component CSL4 [K07573]
Pisl_0836: exosome complex component RRP41 [K11600]
Pisl_0835: exosome complex component RRP42 [K12589]

This pathway is RNA degradation - Pyrobaculum islandicum.
KEGG pathway pis03018
Class: Genetic Information Processing > Folding, sorting and degradation
